Phosphatidylethanolamine biosynthesis in Phainopepla nitens

Class: Phospholipid metabolism. Proteins placed by automatic annotation (unreviewed entries).

Other members. Genes: Pisd (PHANIT_R13616, A0A7L1TTL5), Pcyt2 (PHANIT_R10285, A0A7L1U0Z8)
